# Cell cycle organisation > mitosis and meiosis > metaphase to anaphase transition > Anaphase-Promoting Complex/Cyclosome (APC/C)-dependent ubiquitination > activator protein (FZR)

Organism: Setaria italica
Source: MapMan bin assignment (PLAZA 5.0)

Genes assigned to this bin (2):
- Seita.5G468500
- Seita.9G560600

Identifier: 13.3.3.1.3
Parent bin: Cell cycle organisation > mitosis and meiosis > metaphase to anaphase transition > Anaphase-Promoting Complex/Cyclosome (APC/C)-dependent ubiquitination
